S-adenosylmethioninamine biosynthesis in Anaerovibrio lipolyticus

Class: Amine and polyamine biosynthesis. Proteins placed by automatic annotation (unreviewed entries).

Sub-pathway: S-adenosylmethioninamine from S-adenosyl-L-methionine
Step 1 of 1: adenosylmethionine decarboxylase (EC 4.1.1.50). Genes: speD (NZ47_05415, A0A0B2K069)
  S-adenosyl-L-methionine + H(+) = S-adenosyl 3-(methylsulfanyl)propylamine + CO2 [RHEA:15981]
